A KEGG organism pathway
Organism: Emticicia oligotrophica (Prokaryotes > Bacteria > Bacteroidota > Emticicia)
Derived from the reference map by orthology, which does not show that the pathway is active here.
Only part of this genome's gene assignments is listed here.

Reactions:
  3-[(3aS,4S,5R,7aS)-5-Hydroxy-7a-methyl-1-oxooctahydro-1H-inden-4-yl]-3-oxopropanoyl-CoA => Acetyl-CoA + (3aS,4S,5R,7aS)-5-Hydroxy-7a-methyl-1-oxooctahydro-1H-indene-4-carboxyl-CoA. 3-[(3aS,4S,5R,7aS)-5-Hydroxy-7a-methyl-1-oxooctahydro-1H-inden-4-yl]-3-oxopropanoyl-CoA + CoA <=> (3aS,4S,5R,7aS)-5-Hydroxy-7a-methyl-1-oxooctahydro-1H-indene-4-carboxyl-CoA + Acetyl-CoA (R13479, EC 2.3.1.16). Catalysed by acetyl-CoA acyltransferase: Emtol_2158.
  9-Carboxy-6-methyl-3,7-dioxononanoyl-CoA => Acetyl-CoA + 7-Carboxy-4-methyl-5-oxoheptanoyl-CoA. 9-Carboxy-6-methyl-3,7-dioxononanoyl-CoA + CoA <=> 7-Carboxy-4-methyl-5-oxoheptanoyl-CoA + Acetyl-CoA (R13483, EC 2.3.1.16). Catalysed by acetyl-CoA acyltransferase: Emtol_2158.
  3,24-Dioxocholest-4-en-26-oyl-CoA => Propanoyl-CoA + 3-Oxochol-4-en-24-oyl-CoA. 3,24-Dioxocholest-4-en-26-oyl-CoA + CoA <=> 3-Oxochol-4-en-24-oyl-CoA + Propanoyl-CoA (R13467, EC 2.3.1.16). Catalysed by acetyl-CoA acyltransferase: Emtol_2158.
  3,22-Dioxochol-4-en-24-oyl-CoA => Acetyl-CoA + 3-Oxopregnene-20-carboxyl-CoA. 3,22-Dioxochol-4-en-24-oyl-CoA + CoA <=> 3-Oxopregnene-20-carboxyl-CoA + Acetyl-CoA (R13471, EC 2.3.1.16). Catalysed by acetyl-CoA acyltransferase: Emtol_2158.

Name of this pathway: Steroid degradation - Emticicia oligotrophica
KEGG pathway eol00984
Class: Metabolism > Xenobiotics biodegradation and metabolism
